Nicotinate and nicotinamide metabolism - Heterocephalus glaber (naked mole-rat)
KEGG pathway hgl00760
Organism: Heterocephalus glaber (naked mole-rat) (Eukaryotes > Animals > Mammals > Rodents)
Genes are placed on KEGG's reference pathway by orthology. The organism may not use every step.
Class: Metabolism > Metabolism of cofactors and vitamins

[NAD biosynthesis, aspartate => quinolinate => NAD (module M00115, partly present)]
(1) L-Aspartate => Iminoaspartate. L-Aspartate + NAD+ <=> Iminoaspartate + NADH + H+ (R07410, EC 1.4.1.21). Catalysed by aspartate dehydrogenase: Aspdh (101725004). Alternatively: L-Aspartate + NADP+ <=> Iminoaspartate + NADPH + H+ (R07407, EC 1.4.1.21). Catalysed by aspartate dehydrogenase: Aspdh.
(2) Iminoaspartate => Quinolinate. Reaction R04292. No gene is listed for this step.
(3) Quinolinate => Nicotinate D-ribonucleotide. Nicotinate D-ribonucleotide + Diphosphate + CO2 <=> Quinolinate + 5-Phospho-alpha-D-ribose 1-diphosphate (R03348, EC 2.4.2.19). Catalysed by nicotinate-nucleotide pyrophosphorylase (carboxylating): Qprt (101718250).
(4) Nicotinate D-ribonucleotide <=> Deamino-NAD+. ATP + Nicotinate D-ribonucleotide <=> Diphosphate + Deamino-NAD+ (R03005, EC 2.7.7.1, 2.7.7.18). Catalysed by nicotinamide mononucleotide adenylyltransferase: Nmnat3 (101719982), Nmnat1 (101708976), Nmnat2 (101719564).
(5) Deamino-NAD+ => NAD+. ATP + Deamino-NAD+ + L-Glutamine + H2O <=> AMP + Diphosphate + NAD+ + L-Glutamate (R00257, EC 6.3.5.1). Catalysed by NAD+ synthase (glutamine-hydrolysing): Nadsyn1 (101702422).

[Further reactions]
  Nicotinate D-ribonucleotide <=> Nicotinate. Nicotinate D-ribonucleotide + Diphosphate + ADP + Orthophosphate <=> Nicotinate + 5-Phospho-alpha-D-ribose 1-diphosphate + ATP + H2O + H+ (R01724, EC 6.3.4.21). Catalysed by nicotinate phosphoribosyltransferase: Naprt (101721764).
  Nicotinate D-ribonucleotide => Nicotinate D-ribonucleoside. Nicotinate D-ribonucleotide + H2O <=> Nicotinate D-ribonucleoside + Orthophosphate (R03346, EC 3.1.3.5). Catalysed by 5'-nucleotidase: Nt5c1b (101719663), Nt5c1a (101714870), Nt5c (101710390), Nt5c2 (101701244), Nt5m (101708532), Nt5dc4 (101724629); 5'-nucleotidase: Nt5e (101707419).
  Nicotinate D-ribonucleoside <=> Nicotinate. Nicotinate D-ribonucleoside + Orthophosphate <=> Nicotinate + alpha-D-Ribose 1-phosphate + H+ (R02295, EC 2.4.2.1). Catalysed by purine-nucleoside phosphorylase: Pnp (101708512).
  Nicotinate D-ribonucleoside => Nicotinate D-ribonucleotide. Nicotinate D-ribonucleotide + ADP <=> Nicotinate D-ribonucleoside + ATP (R03347, EC 2.7.1.173). Catalysed by nicotinamide/nicotinate riboside kinase: Nmrk2 (101706969), Nmrk1 (101709931).
  Deamino-NAD+ => Nicotinate D-ribonucleotide. Deamino-NAD+ + H2O <=> AMP + Nicotinate D-ribonucleotide (R03004, EC 3.6.1.22, 3.6.1.9). Catalysed by ectonucleotide pyrophosphatase/phosphodiesterase family member 1/3: Enpp1 (101706464), Enpp3 (101705137); NAD+ diphosphatase: Nudt12 (101723075), Nudt13 (101703950).
  NAD+ => Nicotinamide. NAD+ + H2O <=> Nicotinamide + ADP-ribose (R00102, EC 3.2.2.5, 3.2.2.6). Catalysed by ADP-ribosyl cyclase 1: Cd38 (101720283); ADP-ribosyl cyclase 2: Bst1 (101713685); ADP-ribosyltransferase 2 / NAD+ glycohydrolase: 106007650; NAD(+) hydrolase SARM1: Sarm1 (101706303).
  Nicotinamide => 1-Methylnicotinamide. S-Adenosyl-L-methionine + Nicotinamide + H+ <=> S-Adenosyl-L-homocysteine + 1-Methylnicotinamide (R01269, EC 2.1.1.1). Catalysed by nicotinamide N-methyltransferase: Nnmt (101716424).
  1-Methylnicotinamide => N1-Methyl-4-pyridone-5-carboxamide. 1-Methylnicotinamide + Oxygen + H2O <=> N1-Methyl-4-pyridone-5-carboxamide + Hydrogen peroxide + H+ (R04085, EC 1.2.3.1). Catalysed by aldehyde oxidase: LOC101710340 (101710340), Aox4 (101722324), Aox1 (101722898).
  1-Methylnicotinamide => N1-Methyl-2-pyridone-5-carboxamide. 1-Methylnicotinamide + Oxygen + H2O <=> N1-Methyl-2-pyridone-5-carboxamide + Hydrogen peroxide + H+ (R08408, EC 1.2.3.1). Catalysed by aldehyde oxidase: LOC101710340, Aox4, Aox1.
  NAD+ => Nicotinamide D-ribonucleotide. NAD+ + H2O <=> AMP + Nicotinamide D-ribonucleotide (R00103, EC 3.6.1.22, 3.6.1.9). Catalysed by ectonucleotide pyrophosphatase/phosphodiesterase family member 1/3: Enpp1, Enpp3; NAD+ diphosphatase: Nudt12, Nudt13.
  Nicotinamide D-ribonucleotide <=> NAD+. ATP + Nicotinamide D-ribonucleotide <=> Diphosphate + NAD+ (R00137, EC 2.7.7.1, 2.7.7.18). Catalysed by nicotinamide mononucleotide adenylyltransferase: Nmnat3, Nmnat1, Nmnat2.
  NAD+ => NADP+. ATP + NAD+ <=> ADP + NADP+ (R00104, EC 2.7.1.23). Catalysed by NAD+ kinase: Nadk (101703699), Nadk2 (101705645).
  NADP+ => Nicotinamide. NADP+ + Nicotinate <=> Nicotinamide + Nicotinic acid adenine dinucleotide phosphate (R00119, EC 2.4.99.20). Catalysed by ADP-ribosyl cyclase 1: Cd38; ADP-ribosyl cyclase 2: Bst1.
  NAD+ => Nicotinamide. NAD+ + Histone N6-acetyl-L-lysine + H2O <=> Nicotinamide + Histone-L-lysine + O-Acetyl-ADP-ribose + H+ (R10633, EC 2.3.1.286). Catalysed by NAD-dependent protein deacetylase sirtuin 1: Sirt1 (101720282); NAD-dependent protein deacetylase sirtuin 2: Sirt2 (101715152); NAD-dependent protein deacetylase sirtuin 3: Sirt3 (101697494); NAD-dependent protein deacetylase/lipoamidase sirtuin 4: Sirt4 (101700255); NAD-dependent protein deacetylase sirtuin 5: Sirt5 (101718891); NAD-dependent protein deacetylase sirtuin 6: Sirt6 (101706114); NAD-dependent protein deacetylase sirtuin 7: Sirt7 (101716210).
  NAD+ => Nicotinamide. NAD+ + Protein N6-acetyl-L-lysine + H2O <=> Nicotinamide + Protein lysine + O-Acetyl-ADP-ribose + H+ (R10634, EC 2.3.1.286). Catalysed by NAD-dependent protein deacetylase sirtuin 1: Sirt1; NAD-dependent protein deacetylase sirtuin 2: Sirt2; NAD-dependent protein deacetylase sirtuin 3: Sirt3; NAD-dependent protein deacetylase/lipoamidase sirtuin 4: Sirt4; NAD-dependent protein deacetylase sirtuin 5: Sirt5; NAD-dependent protein deacetylase sirtuin 6: Sirt6; NAD-dependent protein deacetylase sirtuin 7: Sirt7.
  NAD+ <=> NADP+. NADPH + NAD+ + H+ <=> NADP+ + NADH + H+ (R13176, EC 7.1.1.1). Catalysed by proton-translocating NAD(P)+ transhydrogenase: Nnt (101707944).
  Nicotinamide D-ribonucleotide <=> Nicotinamide. Nicotinamide D-ribonucleotide + Diphosphate <=> Nicotinamide + 5-Phospho-alpha-D-ribose 1-diphosphate (R01271, EC 2.4.2.12). Catalysed by nicotinamide phosphoribosyltransferase: Nampt (101708723).
  Nicotinamide D-ribonucleotide => Nicotinamide-beta-riboside. Nicotinamide D-ribonucleotide + H2O <=> Nicotinamide-beta-riboside + Orthophosphate (R02323, EC 3.1.3.5). Catalysed by 5'-nucleotidase: Nt5c1b, Nt5c1a, Nt5c, Nt5c2, Nt5m, Nt5dc4; 5'-nucleotidase: Nt5e.
  Nicotinamide-beta-riboside <=> Nicotinamide. Nicotinamide-beta-riboside + Orthophosphate <=> Nicotinamide + alpha-D-Ribose 1-phosphate (R02294, EC 2.4.2.1). Catalysed by purine-nucleoside phosphorylase: Pnp.
  Nicotinamide-beta-riboside => Nicotinamide D-ribonucleotide. ATP + Nicotinamide-beta-riboside <=> ADP + Nicotinamide D-ribonucleotide (R02324, EC 2.7.1.22). Catalysed by nicotinamide/nicotinate riboside kinase: Nmrk2, Nmrk1.

[Compounds on the reference map, across all species]
NAD+; NADP+; Pyruvate; Succinate; L-Aspartate; Glycerone phosphate; Fumarate; Nicotinamide; Propanoate; Succinate semialdehyde; Nicotinate; 4-Aminobutanoate; Nicotinamide D-ribonucleotide; Nicotine; Deamino-NAD+; 2,3-Dimethylmaleate; 6-Hydroxynicotinate; (S)-6-Hydroxynicotine; 2,5-Dihydroxypyridine; Nicotinate D-ribonucleotide; 6-Hydroxypseudooxynicotine; Maleic acid; Maleamate; Methylitaconate; 1-Methylnicotinamide; 2-Methyleneglutarate; (R)-6-Hydroxynicotine; 2,6-Dihydroxypyridine; Nicotinamide-beta-riboside; 2,3,6-Trihydroxypyridine; (2R,3S)-2,3-Dimethylmalate; Quinolinate; 6-Oxo-1,4,5,6-tetrahydronicotinate; Nicotinurate; Iminoaspartate; Nicotinate D-ribonucleoside; N1-Methyl-2-pyridone-5-carboxamide; N1-Methyl-4-pyridone-5-carboxamide; 1-Methylpyrrolinium; 2,6-Dihydroxynicotinate; 2,6-Dihydroxypseudooxynicotine; 4-Methylaminobutyrate; 2,6-Dihydroxy-N-methylmyosmine; Blue pigment; 2-Formylglutarate; (R)-Nicotine; (S)-2-(Hydroxymethyl)glutarate; N-Formylmaleamic acid; 4-Oxo-1-(3-pyridyl)-1-butanone; 3-Succinoylpyridine; 6-Hydroxy-3-succinoylpyridine; Pseudooxynicotine; 3,3'-Bipyridine-2,2',5,5',6,6'-hexol; 5-(N-Methyl-4,5-dihydro-1H-pyrrol-2-yl)pyridin-2-ol; N-Methylmyosmine

[Modules complete in this genome]
  NAD biosynthesis, tryptophan => quinolinate => NAD (M00912)

[Related pathways]
  Citrate cycle (TCA cycle); Alanine, aspartate and glutamate metabolism; Tryptophan metabolism; Pyruvate metabolism
